Organism: Halanaerobium kushneri. Proteins placed by automatic annotation (unreviewed entries).

Sub-pathway: FAD from FMN
Step 1 of 1: FAD synthase (EC 2.7.7.2); riboflavin kinase (EC 2.7.1.26). Genes: SAMN05421834_101239 (A0A1N6PX41)
  FMN + ATP + H(+) = FAD + diphosphate [RHEA:17237]
  riboflavin + ATP = FMN + ADP + H(+) [RHEA:14357]

Pathway: FAD biosynthesis (cofactor biosynthesis) in Halanaerobium kushneri.
